UMP biosynthesis via de novo pathway in Cochleicola gelatinilyticus

Class: Pyrimidine metabolism. Proteins placed by automatic annotation (unreviewed entries).

Sub-pathway: (S)-dihydroorotate from bicarbonate
Step 1 of 3: carbamoyl-phosphate synthase (glutamine-hydrolyzing) (EC 6.3.5.5); glutaminase (EC 3.5.1.2). Genes: carA (ULVI_02150, A0A167JED9)
  hydrogencarbonate + L-glutamine + 2 ATP + H2O = carbamoyl phosphate + L-glutamate + 2 ADP + phosphate + 2 H(+) [RHEA:18633]
  L-glutamine + H2O = L-glutamate + NH4(+) [RHEA:15889]
Step 2 of 3: aspartate carbamoyltransferase (EC 2.1.3.2). Genes: pyrB (ULVI_10310, A0A167HTZ2)
  carbamoyl phosphate + L-aspartate = N-carbamoyl-L-aspartate + phosphate + H(+) [RHEA:20013]

Sub-pathway: orotate from (S)-dihydroorotate (quinone route)
Step 1 of 1: dihydroorotate dehydrogenase (quinone) (EC 1.3.5.2). Genes: pyrD (ULVI_14575, A0A167EMY1)
  (S)-dihydroorotate + a quinone = orotate + a quinol [RHEA:30187]

Sub-pathway: UMP from orotate
Step 1 of 2: orotate phosphoribosyltransferase (EC 2.4.2.10). Genes: pyrE (ULVI_14185, A0A167F4X3)
  orotidine 5'-phosphate + diphosphate = orotate + 5-phospho-alpha-D-ribose 1-diphosphate [RHEA:10380]
Step 2 of 2: orotidine-5'-phosphate decarboxylase (EC 4.1.1.23). Genes: pyrF (ULVI_15165, A0A167ERN6)
  orotidine 5'-phosphate + H(+) = UMP + CO2 [RHEA:11596]
